Peptidoglycan biosynthesis - Rhodobacter xanthinilyticus
KEGG pathway rhp00550
Organism: Rhodobacter xanthinilyticus (Prokaryotes > Bacteria > Alphaproteobacteria > Rhodobacter)
Derived from the reference map by orthology, which does not show that the pathway is active here.
Class: Metabolism > Glycan biosynthesis and metabolism

Peptidoglycan is a macromolecule made of long aminosugar strands cross-linked by short peptides. It forms the cell wall in bacteria surrounding the cytoplasmic membrane. The glycan strands are typically comprised of repeating N-acetylglucosamine (GlcNAc) and N-acetylmuramic acid (MurNAc) disaccharides. Each MurNAc is linked to a peptide of three to five amino acid residues. Disaccharide subunits are first assembled on the cytoplasmic side of the bacterial membrane on a polyisoprenoid anchor (lipid I and II). Polymerization of disaccharide subunits by transglycosylases and cross-linking of glycan strands by transpeptidases occur on the other side of the membrane. Bacterial cell wall biosynthesis inhibitors form a major class of antibiotics.

[Reactions]
- UDP-N-acetyl-alpha-D-glucosamine => UDP-N-acetyl-3-(1-carboxyvinyl)-D-glucosamine. Phosphoenolpyruvate + UDP-N-acetyl-alpha-D-glucosamine <=> UDP-N-acetyl-3-(1-carboxyvinyl)-D-glucosamine + Orthophosphate (R00660, EC 2.5.1.7). Catalysed by UDP-N-acetylglucosamine 1-carboxyvinyltransferase: LPB142_04770.
- UDP-N-acetyl-3-(1-carboxyvinyl)-D-glucosamine => UDP-N-acetylmuramate. UDP-N-acetylmuramate + NAD+ <=> UDP-N-acetyl-3-(1-carboxyvinyl)-D-glucosamine + NADH + H+ (R03191, EC 1.3.1.98). Catalysed by UDP-N-acetylmuramate dehydrogenase: LPB142_11095.
- UDP-N-acetylmuramate => UDP-N-acetylmuramoyl-L-alanine. ATP + UDP-N-acetylmuramate + L-Alanine <=> ADP + Orthophosphate + UDP-N-acetylmuramoyl-L-alanine (R03193, EC 6.3.2.8). Catalysed by UDP-N-acetylmuramate--alanine ligase: LPB142_11110.
- UDP-N-acetylmuramoyl-L-alanine => UDP-N-acetylmuramoyl-L-alanyl-D-glutamate. ATP + UDP-N-acetylmuramoyl-L-alanine + D-Glutamate <=> ADP + Orthophosphate + UDP-N-acetylmuramoyl-L-alanyl-D-glutamate (R02783, EC 6.3.2.9). Catalysed by UDP-N-acetylmuramoylalanine--D-glutamate ligase: LPB142_11130.
- UDP-N-acetylmuramoyl-L-alanyl-gamma-D-glutamyl-L-lysine + D-Alanyl-D-alanine => UDPMurNAc(oyl-L-Ala-D-gamma-Glu-L-Lys-D-Ala-D-Ala). ATP + UDP-N-acetylmuramoyl-L-alanyl-gamma-D-glutamyl-L-lysine + D-Alanyl-D-alanine <=> ADP + Orthophosphate + UDPMurNAc(oyl-L-Ala-D-gamma-Glu-L-Lys-D-Ala-D-Ala) (R04573, EC 6.3.2.10). Catalysed by UDP-N-acetylmuramoyl-tripeptide--D-alanyl-D-alanine ligase: LPB142_11145.
- UDPMurNAc(oyl-L-Ala-D-gamma-Glu-L-Lys-D-Ala-D-Ala) + di-trans,poly-cis-Undecaprenyl phosphate => MurAc(oyl-L-Ala-D-gamma-Glu-L-Lys-D-Ala-D-Ala)-diphospho-undecaprenol. UDPMurNAc(oyl-L-Ala-D-gamma-Glu-L-Lys-D-Ala-D-Ala) + di-trans,poly-cis-Undecaprenyl phosphate <=> UMP + MurAc(oyl-L-Ala-D-gamma-Glu-L-Lys-D-Ala-D-Ala)-diphospho-undecaprenol (R05629, EC 2.7.8.13). Catalysed by phospho-N-acetylmuramoyl-pentapeptide-transferase: LPB142_11140.
- MurAc(oyl-L-Ala-D-gamma-Glu-L-Lys-D-Ala-D-Ala)-diphospho-undecaprenol => Undecaprenyl-diphospho-N-acetylmuramoyl-(N-acetylglucosamine)-L-alanyl-gamma-D-glutamyl-L-lysyl-D-alanyl-D-alanine. MurAc(oyl-L-Ala-D-gamma-Glu-L-Lys-D-Ala-D-Ala)-diphospho-undecaprenol + UDP-N-acetyl-alpha-D-glucosamine <=> Undecaprenyl-diphospho-N-acetylmuramoyl-(N-acetylglucosamine)-L-alanyl-gamma-D-glutamyl-L-lysyl-D-alanyl-D-alanine + UDP (R05662, EC 2.4.1.227). Catalysed by UDP-N-acetylglucosamine--N-acetylmuramyl-(pentapeptide) pyrophosphoryl-undecaprenol N-acetylglucosamine transferase: LPB142_11115.
- UDP-N-acetylmuramoyl-L-alanyl-D-glutamate => UDP-N-acetylmuramoyl-L-alanyl-gamma-D-glutamyl-meso-2,6-diaminopimelate. ATP + UDP-N-acetylmuramoyl-L-alanyl-D-glutamate + meso-2,6-Diaminoheptanedioate <=> ADP + Orthophosphate + UDP-N-acetylmuramoyl-L-alanyl-gamma-D-glutamyl-meso-2,6-diaminopimelate (R02788, EC 6.3.2.13). Catalysed by UDP-N-acetylmuramoyl-L-alanyl-D-glutamate--2,6-diaminopimelate ligase: LPB142_11150.
- UDP-N-acetylmuramoyl-L-alanyl-gamma-D-glutamyl-meso-2,6-diaminopimelate + D-Alanyl-D-alanine => UDP-N-acetylmuramoyl-L-alanyl-D-glutamyl-6-carboxy-L-lysyl-D-alanyl-D-alanine. ATP + UDP-N-acetylmuramoyl-L-alanyl-gamma-D-glutamyl-meso-2,6-diaminopimelate + D-Alanyl-D-alanine <=> ADP + Orthophosphate + UDP-N-acetylmuramoyl-L-alanyl-D-glutamyl-6-carboxy-L-lysyl-D-alanyl-D-alanine (R04617, EC 6.3.2.10). Catalysed by UDP-N-acetylmuramoyl-tripeptide--D-alanyl-D-alanine ligase: LPB142_11145.
- UDP-N-acetylmuramoyl-L-alanyl-D-glutamyl-6-carboxy-L-lysyl-D-alanyl-D-alanine + di-trans,poly-cis-Undecaprenyl phosphate => Undecaprenyl-diphospho-N-acetylmuramoyl-L-alanyl-D-glutamyl-meso-2,6-diaminopimeloyl-D-alanyl-D-alanine. UDP-N-acetylmuramoyl-L-alanyl-D-glutamyl-6-carboxy-L-lysyl-D-alanyl-D-alanine + di-trans,poly-cis-Undecaprenyl phosphate <=> UMP + Undecaprenyl-diphospho-N-acetylmuramoyl-L-alanyl-D-glutamyl-meso-2,6-diaminopimeloyl-D-alanyl-D-alanine (R05630, EC 2.7.8.13). Catalysed by phospho-N-acetylmuramoyl-pentapeptide-transferase: LPB142_11140.
- Undecaprenyl-diphospho-N-acetylmuramoyl-L-alanyl-D-glutamyl-meso-2,6-diaminopimeloyl-D-alanyl-D-alanine => Undecaprenyl-diphospho-N-acetylmuramoyl-(N-acetylglucosamine)-L-alanyl-D-glutamyl-meso-2,6-diaminopimeloyl-D-alanyl-D-alanine. Undecaprenyl-diphospho-N-acetylmuramoyl-L-alanyl-D-glutamyl-meso-2,6-diaminopimeloyl-D-alanyl-D-alanine + UDP-N-acetyl-alpha-D-glucosamine <=> Undecaprenyl-diphospho-N-acetylmuramoyl-(N-acetylglucosamine)-L-alanyl-D-glutamyl-meso-2,6-diaminopimeloyl-D-alanyl-D-alanine + UDP (R05032, EC 2.4.1.227). Catalysed by UDP-N-acetylglucosamine--N-acetylmuramyl-(pentapeptide) pyrophosphoryl-undecaprenol N-acetylglucosamine transferase: LPB142_11115.
- UDP-N-acetyl-3-(1-carboxyvinyl)-D-glucosamine => UDP-N-acetylmuramate. UDP-N-acetylmuramate + NADP+ <=> UDP-N-acetyl-3-(1-carboxyvinyl)-D-glucosamine + NADPH + H+ (R03192, EC 1.3.1.98). Catalysed by UDP-N-acetylmuramate dehydrogenase: LPB142_11095.
- D-Alanine <=> D-Alanyl-D-alanine. ATP + 2 D-Alanine <=> ADP + Orthophosphate + D-Alanyl-D-alanine (R01150, EC 6.3.2.4). Catalysed by D-alanine-D-alanine ligase: LPB142_11090.
- trans,trans-Farnesyl diphosphate => di-trans,poly-cis-Undecaprenyl diphosphate. trans,trans-Farnesyl diphosphate + 8 Isopentenyl diphosphate <=> di-trans,poly-cis-Undecaprenyl diphosphate + 8 Diphosphate (R06447, EC 2.5.1.31). Catalysed by undecaprenyl diphosphate synthase: LPB142_08895.
- di-trans,poly-cis-Undecaprenyl diphosphate => di-trans,poly-cis-Undecaprenyl phosphate. di-trans,poly-cis-Undecaprenyl diphosphate + H2O <=> di-trans,poly-cis-Undecaprenyl phosphate + Orthophosphate (R05627, EC 3.6.1.27). Catalysed by undecaprenyl-diphosphatase: LPB142_01385.

[Other genes on the map]
- LPB142_10650: penicillin-binding protein [K05366; EC 2.4.99.28, 3.4.16.4]
- LPB142_14340: penicillin-binding protein 1C [K05367; EC 2.4.99.28]
- LPB142_11120: cell division protein FtsW [K03588; EC 2.4.99.28]
- LPB142_04475: rod shape-determining protein RodA [K05837; EC 2.4.99.28]
- LPB142_04480: penicillin-binding protein 2 [K05515; EC 3.4.16.4]
- LPB142_11155: cell division protein FtsI [K03587; EC 3.4.16.4]
- LPB142_12765: D-alanyl-D-alanine carboxypeptidase [K07258; EC 3.4.16.4]
- LPB142_14680: D-alanyl-D-alanine carboxypeptidase [K07258; EC 3.4.16.4]
- LPB142_11740: D-alanyl-D-alanine carboxypeptidase/D-alanyl-D-alanine-endopeptidase [K07259; EC 3.4.16.4, 3.4.21.-]

[Compounds on the reference map, across all species]
UDP-N-acetyl-alpha-D-glucosamine; D-Alanine; trans,trans-Farnesyl diphosphate; UDP-N-acetylmuramoyl-L-alanyl-D-glutamate; D-Alanyl-D-alanine; UDP-N-acetylmuramate; UDP-N-acetylmuramoyl-L-alanine; di-trans,poly-cis-Undecaprenyl diphosphate; UDP-N-acetyl-3-(1-carboxyvinyl)-D-glucosamine; UDPMurNAc(oyl-L-Ala-D-gamma-Glu-L-Lys-D-Ala-D-Ala); MurAc(oyl-L-Ala-D-gamma-Glu-L-Lys-D-Ala-D-Ala)-diphospho-undecaprenol; UDP-N-acetylmuramoyl-L-alanyl-gamma-D-glutamyl-meso-2,6-diaminopimelate; UDP-N-acetylmuramoyl-L-alanyl-D-glutamyl-6-carboxy-L-lysyl-D-alanyl-D-alanine; UDP-N-acetylmuramoyl-L-alanyl-gamma-D-glutamyl-L-lysine; Undecaprenyl-diphospho-N-acetylmuramoyl-(N-acetylglucosamine)-L-alanyl-gamma-D-glutamyl-L-lysyl-D-alanyl-D-alanine; Undecaprenyl-diphospho-N-acetylmuramoyl-(N-acetylglucosamine)-L-alanyl-D-isoglutaminyl-L-lysyl-D-alanyl-D-alanine; Undecaprenyl-diphospho-N-acetylmuramoyl-(N-acetylglucosamine)-L-alanyl-D-isoglutaminyl-L-lysyl-(glycyl)5-D-alanyl-D-alanine; Crosslinked peptidoglycan; Undecaprenyl-diphospho-N-acetylmuramoyl-L-alanyl-D-glutamyl-meso-2,6-diaminopimeloyl-D-alanyl-D-alanine; Undecaprenyl-diphospho-N-acetylmuramoyl-(N-acetylglucosamine)-L-alanyl-D-glutamyl-meso-2,6-diaminopimeloyl-D-alanyl-D-alanine; Undecaprenyl-diphospho-N-acetylmuramoyl-(N-acetylglucosamine)-L-alanyl-D-isoglutaminyl-L-lysyl-(glycyl)-D-alanyl-D-alanine; Undecaprenyl-diphospho-N-acetylmuramoyl-(N-acetylglucosamine)-L-alanyl-D-isoglutaminyl-L-lysyl-(glycyl)3-D-alanyl-D-alanine; Undecaprenyl-diphospho-N-acetylmuramoyl-(N-acetylglucosamine)-L-alanyl-gamma-D-glutamyl-L-lysyl-(L-alanyl-L-alanyl)-D-alanyl-D-alanine; Undecaprenyl-diphospho-N-acetylmuramoyl-(N-acetylglucosamine)-L-alanyl-gamma-D-glutamyl-L-lysyl-(L-alanyl)-D-alanyl-D-alanine; di-trans,poly-cis-Undecaprenyl phosphate; di-trans,poly-cis-Undecaprenol; UDP-N-acetyl-alpha-D-muramoyl-L-alanyl-L-glutamate

[Related pathways]
- D-Amino acid metabolism; Amino sugar and nucleotide sugar metabolism; Terpenoid backbone biosynthesis
